Lipid IV(A) biosynthesis in Cystobacter ferrugineus

Class: Glycolipid biosynthesis. Proteins placed by automatic annotation (unreviewed entries).

Sub-pathway: lipid IV(A) from (3R)-3-hydroxytetradecanoyl-[acyl-carrier-protein] and UDP-N-acetyl-alpha-D-glucosamine
Step 1 of 6: acyl-[acyl-carrier-protein]--UDP-N-acetylglucosamine O-acyltransferase (EC 2.3.1.129). Genes: lpxA (BON30_35150, A0A1L9B0S9)
  a (3R)-hydroxyacyl-[ACP] + UDP-N-acetyl-alpha-D-glucosamine = a UDP-3-O-[(3R)-3-hydroxyacyl]-N-acetyl-alpha-D-glucosamine + holo-[ACP] [RHEA:67812]
Step 2 of 6: UDP-3-O-acyl-N-acetylglucosamine deacetylase (EC 3.5.1.108). Genes: lpxC (BON30_24950, A0A1L9B7Z5)
  a UDP-3-O-[(3R)-3-hydroxyacyl]-N-acetyl-alpha-D-glucosamine + H2O = a UDP-3-O-[(3R)-3-hydroxyacyl]-alpha-D-glucosamine + acetate [RHEA:67816]
Step 6 of 6: tetraacyldisaccharide 4'-kinase (EC 2.7.1.130). Genes: lpxK (BON30_35205, A0A1L9B0U0)
  a lipid A disaccharide + ATP = a lipid IVA + ADP + H(+) [RHEA:67840]
